A KEGG organism pathway
Organism: Methanobrevibacter smithii (Prokaryotes > Archaea > Methanobacteriota > Methanobrevibacter)
Derived from the reference map by orthology, which does not show that the pathway is active here.

## Reaction sequence 1 (genes listed for only part of it)
1. 2-Oxoglutarate + Enzyme N6-(lipoyl)lysine => [Dihydrolipoyllysine-residue succinyltransferase] S-succinyldihydrolipoyllysine. Reaction R00621 then R03316 or R01700. No gene is listed for this step.
2. [Dihydrolipoyllysine-residue succinyltransferase] S-succinyldihydrolipoyllysine <=> Succinyl-CoA + Enzyme N6-(dihydrolipoyl)lysine. Reaction R02570. No gene is listed for this step.
3. Enzyme N6-(dihydrolipoyl)lysine <=> Enzyme N6-(lipoyl)lysine. Enzyme N6-(dihydrolipoyl)lysine + NAD+ <=> Enzyme N6-(lipoyl)lysine + NADH + H+ (R07618, EC 1.8.1.4). Catalysed by dihydrolipoyl dehydrogenase: Msm_0637.
Alternative to steps 1-2: 2-Oxoglutarate <=> Succinyl-CoA. 2 Reduced ferredoxin + Succinyl-CoA + CO2 + 2 H+ <=> 2 Oxidized ferredoxin + 2-Oxoglutarate + CoA (R01197, EC 1.2.7.11, 1.2.7.3). Catalysed by 2-oxoglutarate/2-oxoacid ferredoxin oxidoreductase subunit alpha: Msm_0927; 2-oxoglutarate/2-oxoacid ferredoxin oxidoreductase subunit beta: Msm_0926; 2-oxoglutarate ferredoxin oxidoreductase subunit delta: Msm_0928; 2-oxoglutarate ferredoxin oxidoreductase subunit gamma: Msm_0925.
4. Succinyl-CoA <=> Succinate. ATP + Succinate + CoA <=> ADP + Orthophosphate + Succinyl-CoA (R00405, EC 6.2.1.5). Catalysed by succinyl-CoA synthetase alpha subunit: Msm_0228; succinyl-CoA synthetase beta subunit: Msm_0924.
5. Succinate <=> Fumarate. Reaction R02164. No gene is listed for this step.
6. Fumarate <=> (S)-Malate. (S)-Malate <=> Fumarate + H2O (R01082, EC 4.2.1.2). Catalysed by fumarate hydratase subunit alpha: Msm_0447, Msm_0563; fumarate hydratase subunit beta: Msm_0929, Msm_0769.
7. (S)-Malate => Oxaloacetate. Reaction R00342 or R00361. No gene is listed for this step.

## Further reactions
Pyruvate <=> Acetyl-CoA. 2 Reduced ferredoxin + Acetyl-CoA + CO2 + 2 H+ <=> 2 Oxidized ferredoxin + Pyruvate + CoA (R01196, EC 1.2.7.1, 1.2.7.11). Catalysed by pyruvate ferredoxin oxidoreductase alpha subunit: Msm_0559; pyruvate ferredoxin oxidoreductase beta subunit: Msm_0560; pyruvate ferredoxin oxidoreductase delta subunit: Msm_0558; pyruvate ferredoxin oxidoreductase gamma subunit: Msm_0557; 2-oxoglutarate/2-oxoacid ferredoxin oxidoreductase subunit alpha: Msm_0927; 2-oxoglutarate/2-oxoacid ferredoxin oxidoreductase subunit beta: Msm_0926.
Pyruvate => Oxaloacetate. ATP + Pyruvate + HCO3- <=> ADP + Orthophosphate + Oxaloacetate (R00344, EC 6.4.1.1). Catalysed by pyruvate carboxylase subunit A: Msm_0765; pyruvate carboxylase subunit B: Msm_0939.

## Compounds on the reference map, across all species
Pyruvate; Acetyl-CoA; 2-Oxoglutarate; Oxaloacetate; Succinate; Thiamin diphosphate; Phosphoenolpyruvate; Succinyl-CoA; Fumarate; (S)-Malate; Citrate; Isocitrate; cis-Aconitate; 2-(alpha-Hydroxyethyl)thiamine diphosphate; Oxalosuccinate; 3-Carboxy-1-hydroxypropyl-ThPP; Enzyme N6-(lipoyl)lysine; Enzyme N6-(dihydrolipoyl)lysine; [Dihydrolipoyllysine-residue succinyltransferase] S-succinyldihydrolipoyllysine; [Dihydrolipoyllysine-residue acetyltransferase] S-acetyldihydrolipoyllysine

This pathway is Citrate cycle (TCA cycle) - Methanobrevibacter smithii.
KEGG pathway msi00020
Class: Metabolism > Carbohydrate metabolism

The citrate cycle (TCA cycle, Krebs cycle) is an important aerobic pathway for the final steps of the oxidation of carbohydrates and fatty acids. The cycle starts with acetyl-CoA, the activated form of acetate, derived from glycolysis and pyruvate oxidation for carbohydrates and from beta oxidation of fatty acids. The two-carbon acetyl group in acetyl-CoA is transferred to the four-carbon compound of oxaloacetate to form the six-carbon compound of citrate. In a series of reactions two carbons in citrate are oxidized to CO2 and the reaction pathway supplies NADH for use in the oxidative phosphorylation and other metabolic processes. The pathway also supplies important precursor metabolites including 2-oxoglutarate. At the end of the cycle the remaining four-carbon part is transformed back to oxaloacetate. According to the genome sequence data, many organisms seem to lack genes for the full cycle, but contain genes for specific segments.

## Modules complete in this genome
Pyruvate oxidation, pyruvate => acetyl-CoA (M00307)

## Related pathways
Glycolysis / Gluconeogenesis; Fatty acid biosynthesis; Fatty acid elongation; Fatty acid degradation; Oxidative phosphorylation; Arginine biosynthesis; Alanine, aspartate and glutamate metabolism; Valine, leucine and isoleucine degradation; Tyrosine metabolism; D-Amino acid metabolism; Glyoxylate and dicarboxylate metabolism
